Novobiocin biosynthesis - Fluviispira sanaruensis
KEGG pathway sbf00401
Organism: Fluviispira sanaruensis (Prokaryotes > Bacteria > Bdellovibrionota > Fluviispira)
Projected from a reference pathway through KEGG orthologs, so not all of it need apply to this organism.
Class: Metabolism > Biosynthesis of other secondary metabolites

[Reactions]
  L-Tyrosine <=> 3-(4-Hydroxyphenyl)pyruvate. L-Tyrosine + 2-Oxoglutarate <=> 3-(4-Hydroxyphenyl)pyruvate + L-Glutamate (R00734, EC 2.6.1.1, 2.6.1.9). Catalysed by aspartate aminotransferase: JCM31447_07590; histidinol-phosphate aminotransferase: JCM31447_21130; aspartate aminotransferase: JCM31447_20410.
